# Lipid metabolism > fatty acid biosynthesis > citrate shuttle > MPC pyruvate carrier complex

Organism: Triticum turgidum
Source: MapMan bin assignment (PLAZA 5.0)

Lipid metabolism > fatty acid biosynthesis > citrate shuttle > MPC pyruvate carrier complex > component MPC1 (3):
TRITD1Av1G024260, TRITD1Bv1G031900, TRITD1Bv1G031950

Lipid metabolism > fatty acid biosynthesis > citrate shuttle > MPC pyruvate carrier complex > component MPC2 (5):
TRITD2Bv1G087080, TRITD7Av1G002820, TRITD4Av1G259520, TRITD7Av1G002990, TRITD2Av1G080470

Identifier: 5.1.1.5
Parent bin: Lipid metabolism > fatty acid biosynthesis > citrate shuttle
Child terms with annotated genes: Lipid metabolism > fatty acid biosynthesis > citrate shuttle > MPC pyruvate carrier complex > component MPC1 (3); Lipid metabolism > fatty acid biosynthesis > citrate shuttle > MPC pyruvate carrier complex > component MPC2 (5)
